# D-Amino acid metabolism - Franconibacter pulveris
KEGG pathway fpul00470
Organism: Franconibacter pulveris (Prokaryotes > Bacteria > Enterobacteria > Franconibacter)
Derived from the reference map by orthology, which does not show that the pathway is active here.
Class: Metabolism > Metabolism of other amino acids

Reactions
  L-Arginine <=> D-Arginine (R00567, EC 5.1.1.10). Catalysed by amino-acid racemase: ACBV55_18690.
  L-Alanine <=> D-Alanine (R00401, EC 5.1.1.1). Catalysed by alanine racemase: alr (ACBV55_01510), dadX (ACBV55_08890).
  D-Alanine => D-Alanyl-D-alanine. ATP + 2 D-Alanine <=> ADP + Orthophosphate + D-Alanyl-D-alanine (R01150, EC 6.3.2.4). Catalysed by D-alanine-D-alanine ligase: ACBV55_03435, ddlA (ACBV55_04785).
  L-Glutamine <=> D-Glutamine (R00579, EC 5.1.1.10). Catalysed by amino-acid racemase: ACBV55_18690.
  D-Glutamine => D-Glutamate. D-Glutamine + H2O <=> D-Glutamate + Ammonia (R01579, EC 3.5.1.2). Catalysed by glutaminase: glsB (ACBV55_11335).
  D-Glutamate => UDP-N-acetylmuramoyl-L-alanyl-D-glutamate. ATP + UDP-N-acetylmuramoyl-L-alanine + D-Glutamate <=> ADP + Orthophosphate + UDP-N-acetylmuramoyl-L-alanyl-D-glutamate (R02783, EC 6.3.2.9). Catalysed by UDP-N-acetylmuramoylalanine--D-glutamate ligase: murD (ACBV55_03415).
  N-Acetyl-D-glutamate <=> N-Acetyl-L-glutamate (R13097, EC 5.1.1.25). Catalysed by L-Ala-D/L-Glu epimerase / N-acetyl-D-glutamate racemase: ycjG (ACBV55_10210).
  L-Glutamate <=> D-Glutamate (R00260, EC 5.1.1.3). Catalysed by glutamate racemase: murI (ACBV55_00615).
  L-Serine <=> D-Serine (R00589, EC 5.1.1.10). Catalysed by amino-acid racemase: ACBV55_18690.
  D-Serine <=> Pyruvate. D-Serine <=> Pyruvate + Ammonia (R00221, EC 4.3.1.18). Catalysed by D-serine dehydratase: dsdA (ACBV55_02745).
  L-Ornithine <=> D-Ornithine (R00672, EC 5.1.1.10). Catalysed by amino-acid racemase: ACBV55_18690.
  D-Phenylalanine => Phenylpyruvate. D-Phenylalanine + H2O + Quinone <=> Phenylpyruvate + Ammonia + Hydroquinone (R01374, EC 1.4.5.1). Catalysed by D-amino-acid dehydrogenase: ACBV55_08885.
  L-Cysteine <=> D-Cysteine (R00903, EC 5.1.1.10). Catalysed by amino-acid racemase: ACBV55_18690.
  D-Cysteine => Pyruvate. D-Cysteine + H2O <=> Hydrogen sulfide + Ammonia + Pyruvate (R01874, EC 4.4.1.15). Catalysed by D-cysteine desulfhydrase: dcyD (ACBV55_14250).
  LL-2,6-Diaminoheptanedioate <=> meso-2,6-Diaminoheptanedioate (R02735, EC 5.1.1.7). Catalysed by diaminopimelate epimerase: dapF (ACBV55_00855).
  meso-2,6-Diaminoheptanedioate => L-Lysine. meso-2,6-Diaminoheptanedioate <=> L-Lysine + CO2 (R00451, EC 4.1.1.20). Catalysed by diaminopimelate decarboxylase: lysA (ACBV55_18680).
  L-Lysine <=> D-Lysine (R00460, EC 5.1.1.10). Catalysed by amino-acid racemase: ACBV55_18690.
